# Protein homeostasis > ubiquitin-proteasome system > N-degron pathways > Pro/N-degron pathway > GID ubiquitination complex > N-recognin component GID4/GID10

Organism: Oryza alta
Source: MapMan bin assignment (PLAZA 5.0)

Genes assigned to this bin (2):
- GWHGAZTO041252
- GWHGAZTO053251

Identifier: 19.2.1.3.1.4
Parent bin: Protein homeostasis > ubiquitin-proteasome system > N-degron pathways > Pro/N-degron pathway > GID ubiquitination complex
